# Phagosome - Primulina huaijiensis
KEGG pathway phua04145
Organism: Primulina huaijiensis (Eukaryotes > Plants > Eudicots > African violet family)
Genes are placed on KEGG's reference pathway by orthology. The organism may not use every step.
Only part of this genome's gene assignments is listed here.
Class: Cellular Processes > Transport and catabolism

Phagocytosis is the process of taking in relatively large particles by a cell, and is a central mechanism in the tissue remodeling, inflammation, and defense against infectious agents. A phagosome is formed when the specific receptors on the phagocyte surface recognize ligands on the particle surface. After formation, nascent phagosomes progressively acquire digestive characteristics. This maturation of phagosomes involves regulated interaction with the other membrane organelles, including recycling endosomes, late endosomes and lysosomes. The fusion of phagosomes and lysosomes releases toxic products that kill most bacteria and degrade them into fragments. However, some bacteria have strategies to escape the bactericidal mechanisms associated with phagocytosis and survive within host phagocytes.

Interactions and regulation (reference wiring, genes placed by orthology)
140959249 [RAB5A] group (140959249 [RAB5A], 140960085 [RAB5A], 140964333 [RAB5A], 140976910 [RAB5A], 140976967 [RAB5A]) binds 140965068 [PIK3C3]/140975946 [PIK3C3].
140956968 [RAB7A] group (140956968 [RAB7A], 140964908 [RAB7A], 140973646 [RAB7A], 140984892 [RAB7A], 140988845 [RAB7A]) binds the complex of 140958541 [TUBA] group (140958541 [TUBA], 140959606 [TUBA], 140959611 [TUBA], 140962348 [TUBA], 140970796 [TUBA], 140974452 [TUBA], 140976142 [TUBA], 140980611 [TUBA], 140986354 [TUBA]) + 140959084 [TUBB] group (140959084 [TUBB], 140961265 [TUBB], 140968095 [TUBB], 140971563 [TUBB], 140973789 [TUBB], 140976907 [TUBB], 140977969 [TUBB], 140979465 [TUBB], 140981049 [TUBB], 140981447 [TUBB], 140982872 [TUBB], 140984521 [TUBB], 140984572 [TUBB], 140989622 [TUBB]).
140958541 [TUBA] group binds 140959084 [TUBB] group.

Genes
140965068: phosphatidylinositol 3-kinase, root isoform-like [K00914; EC 2.7.1.137]
140975946: phosphatidylinositol 3-kinase, root isoform-like [K00914; EC 2.7.1.137]
140971484: 1-phosphatidylinositol-3-phosphate 5-kinase FAB1B-like isoform X1 [K00921; EC 2.7.1.150]
140964881: dynamin-2A-like [K01528; EC 3.6.5.5]
140975846: dynamin-2A-like [K01528; EC 3.6.5.5]
140982612: dynamin-2A-like [K01528; EC 3.6.5.5]
140989212: dynamin-2A-like isoform X1 [K01528; EC 3.6.5.5]
140974055: V-type H+-transporting ATPase subunit H [K02144]
140956970: V-type proton ATPase catalytic subunit A-like [K02145; EC 7.1.2.2]
140980877: V-type proton ATPase catalytic subunit A [K02145; EC 7.1.2.2]
140959073: V-type proton ATPase subunit B2-like [K02147]
140963328: V-type proton ATPase subunit B2 [K02147]
140968892: V-type proton ATPase subunit B2-like isoform X1 [K02147]
140986165: V-type proton ATPase subunit B2-like [K02147]
140974027: V-type proton ATPase subunit G 1-like [K02152]
140962876: V-type proton ATPase subunit a3 [K02154]
140969174: V-type proton ATPase subunit a3-like isoform X1 [K02154]
140970093: V-type proton ATPase subunit a1-like isoform X1 [K02154]
140987340: V-type proton ATPase subunit a1-like [K02154]
140960013: V-type proton ATPase 16 kDa proteolipid subunit [K02155]
140970389: V-type proton ATPase 16 kDa proteolipid subunit [K02155]
140971554: V-type proton ATPase 16 kDa proteolipid subunit [K02155]
140983364: V-type proton ATPase subunit c1-like isoform X1 [K02155]
140986646: V-type proton ATPase 16 kDa proteolipid subunit [K02155]
140957196: rac-like GTP-binding protein RHO1 [K04392]
140959019: rac-like GTP-binding protein ARAC3 isoform X1 [K04392]
140959388: rac-like GTP-binding protein ARAC8 [K04392]
140961462: rac-like GTP-binding protein ARAC7 [K04392]
140963010: rac-like GTP-binding protein RAC1 [K04392]
140964817: rac-like GTP-binding protein RAC13 [K04392]
140965276: rac-like GTP-binding protein ARAC1 [K04392]
140965748: rac-like GTP-binding protein ARAC7 isoform X1 [K04392]
140969000: rac-like GTP-binding protein 5 [K04392]
140970666: rac-like GTP-binding protein RAC2 [K04392]
140973674: rac-like GTP-binding protein 5 [K04392]
140974215: rac-like GTP-binding protein RHO1 [K04392]
140975593: rac-like GTP-binding protein ARAC1 [K04392]
140976330: rac-like GTP-binding protein RHO1 [K04392]
140986294: rac-like GTP-binding protein 5 [K04392]
140956587: protein transport protein Sec61 subunit gamma-1-like [K07342]
140958515: protein transport protein Sec61 subunit gamma-1-like [K07342]
140972028: protein transport protein Sec61 subunit gamma-1-like [K07342]
140976465: protein transport protein Sec61 subunit gamma-1 [K07342]
140958541: tubulin alpha-2 chain isoform X1 [K07374]
140959606: tubulin alpha-2 chain-like [K07374]
140959611: tubulin alpha-3 chain-like isoform X1 [K07374]
140962348: tubulin alpha-1 chain-like [K07374]
140970796: tubulin alpha-1 chain-like [K07374]
140974452: tubulin alpha chain [K07374]
140976142: tubulin alpha chain [K07374]
140980611: tubulin alpha-5 chain isoform X1 [K07374]
140986354: tubulin alpha-2 chain [K07374]
140959084: tubulin beta-5 chain-like [K07375]
140961265: tubulin beta-5 chain [K07375]
140968095: tubulin beta-5 chain-like [K07375]
140971563: tubulin beta-6 chain [K07375]
140973789: tubulin beta-1 chain [K07375]
140976907: tubulin beta-7 chain [K07375]
140977969: tubulin beta-2 chain [K07375]
140979465: tubulin beta-2 chain-like [K07375]
140981049: tubulin beta chain-like [K07375]
140981447: tubulin beta-7 chain-like [K07375]
140982872: tubulin beta-1 chain-like [K07375]
140984521: tubulin beta-5 chain-like [K07375]
140984572: tubulin beta-1 chain-like [K07375]
140989622: tubulin beta-1 chain [K07375]
140959249: ras-related protein RABF1-like isoform X1 [K07887]
140960085: ras-related protein RABF2a-like [K07887]
140964333: ras-related protein RABF2a [K07887]
140976910: ras-related protein RABF2a-like [K07887]
140976967: ras-related protein RABF1-like isoform X1 [K07887]
140956968: ras-related protein Rab7 [K07897; EC 3.6.5.2]
140964908: ras-related protein Rab7-like [K07897; EC 3.6.5.2]
140973646: ras-related protein Rab7-like [K07897; EC 3.6.5.2]
140984892: ras-related protein Rab7-like [K07897; EC 3.6.5.2]
140988845: ras-related protein Rab7-like [K07897; EC 3.6.5.2]
140975707: calnexin homolog [K08054]
140959557: calreticulin-like [K08057]
140963676: serine/threonine-protein kinase VPS15-like isoform X1 [K08333; EC 2.7.11.1]
140971395: serine/threonine-protein kinase VPS15-like isoform X1 [K08333; EC 2.7.11.1]
140984520: beclin-1-like protein [K08334]
140987570: beclin-1-like protein [K08334]
140976885: ubiquitin-like modifier-activating enzyme atg7 [K08337]
140967746: autophagy-related protein 5 [K08339]
140968504: autophagy-related protein 8f-like [K08341]
140970142: autophagy-related protein 8f-like [K08341]
140978060: autophagy-related protein 8C-like [K08341]
140980168: autophagy-related protein 8C-like [K08341]
140980730: autophagy-related protein 8f [K08341]
140985427: autophagy-related protein 8C-like [K08341]
140986537: autophagy-related protein 8i-like isoform X1 [K08341]
140974267: cysteine protease ATG4-like [K08342; EC 3.4.22.-]
140976296: cysteine protease ATG4-like [K08342; EC 3.4.22.-]
140973837: autophagy-related protein 3 [K08343]
140985741: autophagy-related protein 3-like isoform X1 [K08343]
140989284: syntaxin-81-like [K08492]
140956469: vesicle-associated membrane protein 721-like [K08515]
140957659: vesicle-associated membrane protein 714 [K08515]
140958897: putative vesicle-associated membrane protein 726 [K08515]
140961786: vesicle-associated membrane protein 711-like [K08515]
140961884: putative vesicle-associated membrane protein 726 [K08515]
140962530: vesicle-associated membrane protein 724 [K08515]
140967070: vesicle-associated membrane protein 711-like [K08515]
140973452: vesicle-associated membrane protein 721-like [K08515]
140979664: vesicle-associated membrane protein 721 [K08515]
140981126: vesicle-associated membrane protein 724-like [K08515]
140982889: vesicle-associated membrane protein 727 [K08515]
140990636: vesicle-associated membrane protein 727-like [K08515]
140990855: vesicle-associated membrane protein 722-like [K08515]
140991754: vesicle-associated membrane protein 721-like [K08515]
140985493: 25.3 kDa vesicle transport protein SEC22-1 [K08517]
140956684: protein transport protein Sec61 subunit beta [K09481]
140960258: protein transport protein Sec61 subunit beta-like [K09481]
140987377: protein transport protein Sec61 subunit beta-like [K09481]
140959734: uncharacterized protein [K10956]
140959829: uncharacterized protein [K10956]
140976777: uncharacterized protein [K10956]
140991527: preprotein translocase subunit SECY, chloroplastic [K10956]
140965194: autophagy-related protein 16-like [K17890]
140975455: autophagy-related protein 16-like [K17890]
140986528: autophagy-related protein 16-like [K17890]
140971647: Rab5 GDP/GTP exchange factor [K20131]
140966926: vacuolar protein-sorting-associated protein 11 homolog [K20179]
140984419: vacuolar protein-sorting-associated protein 11 homolog [K20179]
140980511: protein VACUOLELESS1 [K20180]
140987509: vacuolar sorting protein 18 isoform X1 [K20181]
140973992: vacuolar protein-sorting-associated protein 33 homolog isoform X1 [K20182]
140974280: vacuolar sorting protein 39-like isoform X1 [K20183]
140976279: vacuolar sorting protein 39-like isoform X1 [K20183]
140957081: vacuolar protein sorting-associated protein 41 homolog isoform X1 [K20184]
140973143: vacuolar protein sorting-associated protein 41 homolog [K20184]
140957639: vacuolar fusion protein MON1 homolog [K20195]
140964019: vacuolar protein sorting 38 isoform X1 [K21249]
140966966: vacuolar fusion protein CCZ1 homolog B-like isoform X1 [K27045]
